A KEGG organism pathway
Organism: Schistosoma haematobium (urinary blood fluke) (Eukaryotes > Animals > other Protostomes > Flatworms)
Genes are placed on KEGG's reference pathway by orthology. The organism may not use every step.

## Reaction sequence 1 (genes listed for only part of it)
Step 1: L-Glutamate => L-Glutamyl-tRNA(Glu). tRNA(Glu) + L-Glutamate + ATP <=> L-Glutamyl-tRNA(Glu) + Diphosphate + AMP (R05578, EC 6.1.1.17). Catalysed by glutamyl-tRNA synthetase: EARS2 (MS3_00006519); bifunctional glutamyl/prolyl-tRNA synthetase: EPRS1_1 (MS3_00008645).
Step 2: L-Glutamyl-tRNA(Glu) => (S)-4-Amino-5-oxopentanoate. Reaction R04109. No gene is listed for this step.
Step 3: (S)-4-Amino-5-oxopentanoate => 5-Aminolevulinate. Reaction R02272. No gene is listed for this step.
Step 4: 5-Aminolevulinate => Porphobilinogen. 2 5-Aminolevulinate <=> Porphobilinogen + 2 H2O (R00036, EC 4.2.1.24). Catalysed by porphobilinogen synthase: MS3_00003968.
Step 5: Porphobilinogen => Hydroxymethylbilane. Reaction R00084. No gene is listed for this step.
Step 6: Hydroxymethylbilane => Uroporphyrinogen III. Hydroxymethylbilane <=> Uroporphyrinogen III + H2O (R03165, EC 4.2.1.75). Catalysed by uroporphyrinogen-III synthase: MS3_00005621.
Step 7: Uroporphyrinogen III => Coproporphyrinogen III. Reaction R03197. No gene is listed for this step.
Step 8: Coproporphyrinogen III => Protoporphyrinogen IX. Coproporphyrinogen III + Oxygen <=> Protoporphyrinogen IX + 2 CO2 + 2 H2O (R03220, EC 1.3.3.3). Catalysed by coproporphyrinogen III oxidase: MS3_00011079.
Step 9: Protoporphyrinogen IX => Protoporphyrin. Protoporphyrinogen IX + 3 Oxygen <=> Protoporphyrin + 3 Hydrogen peroxide (R03222, EC 1.3.3.4). Catalysed by protoporphyrinogen/coproporphyrinogen III oxidase: MS3_00003509.
Step 10: Protoporphyrin => Heme. Protoporphyrin + Fe2+ <=> Heme + 2 H+ (R00310, EC 4.98.1.1). Catalysed by protoporphyrin/coproporphyrin ferrochelatase: MS3_00007045.

## Further reactions
Coproporphyrinogen III => Coproporphyrin III. Coproporphyrinogen III + 3 Oxygen <=> Coproporphyrin III + 3 Hydrogen peroxide (R04178, EC 1.3.3.15). Catalysed by protoporphyrinogen/coproporphyrinogen III oxidase: MS3_00003509.
Coproporphyrin III => Fe-coproporphyrin III. Fe-coproporphyrin III + 2 H+ <=> Coproporphyrin III + Fe2+ (R11329, EC 4.99.1.9). Catalysed by protoporphyrin/coproporphyrin ferrochelatase: MS3_00007045.
Glycine => 5-Aminolevulinate. Succinyl-CoA + Glycine <=> 5-Aminolevulinate + CoA + CO2 (R00830, EC 2.3.1.37). Catalysed by 5-aminolevulinate synthase: ALAS1_1 (MS3_00006606).
Fe2+ => Fe3+. Oxygen + 4 Fe2+ + 4 H+ <=> 4 Fe3+ + 2 H2O (R00078, EC 1.16.3.1). Catalysed by ferritin heavy chain: FTH1_1 (MS3_00002566), FER1 (MS3_00006535), FTH1_2 (MS3_00006859), FTH1_3 (MS3_00006860), FTH1_5 (MS3_00006861), FTH1_6 (MS3_00006862).
Heme => Cytochrome c. Cytochrome c <=> Apocytochrome c + Heme (R02480, EC 4.4.1.17). Catalysed by cytochrome c heme-lyase: MS3_00002890.
Heme => Heme O. Heme + H2O + trans,trans-Farnesyl diphosphate <=> Heme O + Diphosphate (R07411, EC 2.5.1.141). Catalysed by heme o synthase: COX10 (MS3_00009213).

This pathway is Porphyrin metabolism - Schistosoma haematobium (urinary blood fluke).
KEGG pathway shx00860
Class: Metabolism > Metabolism of cofactors and vitamins
